# Protein translocation > mitochondrion > inner mitochondrion membrane TIM translocation system > component Tim17

Organism: Sequoiadendron giganteum
Source: MapMan bin assignment (PLAZA 5.0)

Genes assigned to this bin (3):
- SEGI_03620
- SEGI_08515
- SEGI_28118

Identifier: 23.2.3.4
Parent bin: Protein translocation > mitochondrion > inner mitochondrion membrane TIM translocation system
